5-methoxycarbonylmethyl-2-thiouridine-tRNA biosynthesis in Aptenodytes forsteri

Class: tRNA modification. Proteins placed by automatic annotation (unreviewed entries).

Member: tRNA carboxymethyluridine synthase (EC 2.3.1.311). Genes: AS27_11772 (A0A087RA18)
  uridine(34) in tRNA + acetyl-CoA + S-adenosyl-L-methionine + H2O = 5-(carboxymethyl)uridine(34) in tRNA + 5'-deoxyadenosine + L-methionine + CoA + 2 H(+) [RHEA:61020]
Other members. Genes: AS27_10456 (A0A087QJI8), AS27_15888 (A0A087QWX6), AS27_01555 (A0A087RGU3), AS27_14560 (A0A087RKC8)
